Pyruvate metabolism - Paracoccus alcaliphilus
KEGG pathway palp00620
Organism: Paracoccus alcaliphilus (Prokaryotes > Bacteria > Alphaproteobacteria > Paracoccus)
Derived from the reference map by orthology, which does not show that the pathway is active here.
Class: Metabolism > Carbohydrate metabolism

Pyruvate oxidation, pyruvate => acetyl-CoA (module M00307, complete in this genome)
(1) Pyruvate + Thiamin diphosphate => 2-(alpha-Hydroxyethyl)thiamine diphosphate. Pyruvate + Thiamin diphosphate <=> 2-(alpha-Hydroxyethyl)thiamine diphosphate + CO2 (R00014, EC 1.2.4.1). Catalysed by pyruvate dehydrogenase E1 component subunit alpha: pdhA (JHW40_17910); pyruvate dehydrogenase E1 component subunit beta: JHW40_17915; pyruvate dehydrogenase E1 component: aceE (JHW40_04100).
(2) 2-(alpha-Hydroxyethyl)thiamine diphosphate + Enzyme N6-(lipoyl)lysine <=> [Dihydrolipoyllysine-residue acetyltransferase] S-acetyldihydrolipoyllysine + Thiamin diphosphate (R03270, EC 1.2.4.1). Catalysed by pyruvate dehydrogenase E1 component subunit alpha: pdhA; pyruvate dehydrogenase E1 component subunit beta: JHW40_17915; pyruvate dehydrogenase E1 component: aceE.
(3) [Dihydrolipoyllysine-residue acetyltransferase] S-acetyldihydrolipoyllysine <=> Acetyl-CoA + Enzyme N6-(dihydrolipoyl)lysine. Acetyl-CoA + Enzyme N6-(dihydrolipoyl)lysine <=> CoA + [Dihydrolipoyllysine-residue acetyltransferase] S-acetyldihydrolipoyllysine (R02569, EC 2.3.1.12). Catalysed by pyruvate dehydrogenase E2 component (dihydrolipoyllysine-residue acetyltransferase): JHW40_04095, JHW40_17920.
  Alternative to steps 1-3: Pyruvate => Acetyl-CoA. Pyruvate + CoA + NAD+ <=> Acetyl-CoA + CO2 + NADH + H+ (R00209, EC 1.2.1.104). Catalysed by pyruvate dehydrogenase E1 component subunit alpha: pdhA; pyruvate dehydrogenase E1 component subunit beta: JHW40_17915; pyruvate dehydrogenase E1 component: aceE; dihydrolipoyl dehydrogenase: lpdA (JHW40_01815), lpdA (JHW40_04090), lpdA (JHW40_06805); pyruvate dehydrogenase E2 component (dihydrolipoyllysine-residue acetyltransferase): JHW40_04095, JHW40_17920.
(4) Enzyme N6-(dihydrolipoyl)lysine <=> Enzyme N6-(lipoyl)lysine. Enzyme N6-(dihydrolipoyl)lysine + NAD+ <=> Enzyme N6-(lipoyl)lysine + NADH + H+ (R07618, EC 1.8.1.4). Catalysed by dihydrolipoyl dehydrogenase: lpdA.

Phosphate acetyltransferase-acetate kinase pathway, acetyl-CoA => acetate (module M00579, complete in this genome)
(1) Acetyl-CoA <=> Acetyl phosphate. Acetyl-CoA + Orthophosphate <=> CoA + Acetyl phosphate (R00230, EC 2.3.1.8). Catalysed by phosphate acetyltransferase: JHW40_20160.
(2) Acetyl phosphate <=> Acetate. ATP + Acetate <=> ADP + Acetyl phosphate (R00315, EC 2.7.2.1). Catalysed by acetate kinase: JHW40_20155.

CAM (Crassulacean acid metabolism), light (module M00169, complete in this genome)
(1) (S)-Malate <=> Pyruvate + CO2. (S)-Malate + NADP+ <=> Pyruvate + CO2 + NADPH + H+ (R00216, EC 1.1.1.40). Catalysed by malate dehydrogenase (oxaloacetate-decarboxylating)(NADP+): JHW40_04505, JHW40_10100.
(2) Pyruvate <=> Phosphoenolpyruvate. ATP + Pyruvate + Orthophosphate <=> AMP + Phosphoenolpyruvate + Diphosphate (R00206, EC 2.7.9.1). Catalysed by pyruvate, orthophosphate dikinase: JHW40_13380.

Further reactions
  Oxaloacetate <=> (S)-Malate. (S)-Malate + NAD+ <=> Oxaloacetate + NADH + H+ (R00342, EC 1.1.1.37). Catalysed by malate dehydrogenase: mdh (JHW40_16610).
  Phosphoenolpyruvate => Pyruvate. ATP + Pyruvate <=> ADP + Phosphoenolpyruvate (R00200, EC 2.7.1.40). Catalysed by pyruvate kinase: pyk (JHW40_15135).
  Acetate <=> Acetyl adenylate. ATP + Acetate <=> Diphosphate + Acetyl adenylate (R00316, EC 6.2.1.1). Catalysed by acetyl-CoA synthetase: acs (JHW40_02005), acs (JHW40_07050), acs (JHW40_20520).
  Acetyl adenylate <=> Acetyl-CoA. Acetyl adenylate + CoA <=> AMP + Acetyl-CoA (R00236, EC 6.2.1.1). Catalysed by acetyl-CoA synthetase: acs.
  Acetyl-CoA => Acetoacetyl-CoA. 2 Acetyl-CoA <=> CoA + Acetoacetyl-CoA (R00238, EC 2.3.1.9). Catalysed by acetyl-CoA C-acetyltransferase: JHW40_03420, JHW40_04110, JHW40_04250, JHW40_06190, JHW40_11170, JHW40_17735, JHW40_19290, JHW40_21500, JHW40_22840.
  Acetyl-CoA => (S)-Malate. (S)-Malate + CoA <=> Acetyl-CoA + H2O + Glyoxylate (R00472, EC 2.3.3.9). Catalysed by malate synthase: JHW40_20490, aceB (JHW40_21995).
  Pyruvate => Oxaloacetate. ATP + Pyruvate + HCO3- <=> ADP + Orthophosphate + Oxaloacetate (R00344, EC 6.4.1.1). Catalysed by pyruvate carboxylase: pyc (JHW40_07145), JHW40_23365.
  Acetyl-CoA => Malonyl-CoA. ATP + Acetyl-CoA + HCO3- <=> ADP + Orthophosphate + Malonyl-CoA (R00742, EC 6.4.1.2). Catalysed by acetyl-CoA carboxylase, biotin carboxylase subunit: accC (JHW40_10770); acetyl-CoA carboxylase carboxyl transferase subunit alpha: JHW40_06255; acetyl-CoA carboxylase carboxyl transferase subunit beta: JHW40_05095; acetyl-CoA carboxylase biotin carboxyl carrier protein: accB (JHW40_10775); acetyl-CoA/propionyl-CoA/long-chain acyl-CoA carboxylase, biotin carboxylase, biotin carboxyl carrier protein: JHW40_06455.
  Acetyl-CoA <=> Acetate. Acetyl-CoA + Propanoate <=> Acetate + Propanoyl-CoA (R00928, EC 2.8.3.1). Catalysed by propionate CoA-transferase: JHW40_08390.
  Acetyl-CoA => alpha-Isopropylmalate. alpha-Isopropylmalate + CoA <=> Acetyl-CoA + 3-Methyl-2-oxobutanoic acid + H2O (R01213, EC 2.3.3.13). Catalysed by 2-isopropylmalate synthase: JHW40_06650.
  (R)-Lactate => Pyruvate. (R)-Lactate + 2 Ferricytochrome c <=> Pyruvate + 2 Ferrocytochrome c + 2 H+ (R00197, EC 1.1.2.4). Catalysed by D-lactate dehydrogenase (cytochrome): JHW40_15400.
  Oxaloacetate <=> Phosphoenolpyruvate. ATP + Oxaloacetate <=> ADP + Phosphoenolpyruvate + CO2 (R00341, EC 4.1.1.49). Catalysed by phosphoenolpyruvate carboxykinase (ATP): JHW40_16385.
  Phosphoenolpyruvate => Pyruvate. Nucleoside triphosphate + Pyruvate <=> NDP + Phosphoenolpyruvate (R02320, EC 2.7.1.40). Catalysed by pyruvate kinase: pyk.
  (S)-Malate <=> Fumarate. (S)-Malate <=> Fumarate + H2O (R01082, EC 4.2.1.2). Catalysed by fumarate hydratase, class II: fumC (JHW40_10815).
  (S)-Lactate => Pyruvate. (S)-Lactate + 2 Ferricytochrome c <=> Pyruvate + 2 Ferrocytochrome c + 2 H+ (R00196, EC 1.1.2.3). Catalysed by L-lactate dehydrogenase (cytochrome): JHW40_11285.
  Acetaldehyde <=> Acetate. Acetaldehyde + NAD+ + H2O <=> Acetate + NADH + H+ (R00710, EC 1.2.1.3). Catalysed by aldehyde dehydrogenase (NAD+): JHW40_01850, JHW40_08000.
  Acetaldehyde <=> Acetate. Acetaldehyde + NADP+ + H2O <=> Acetate + NADPH + H+ (R00711, EC 1.2.1.-). Catalysed by aldehyde dehydrogenase: JHW40_18250.
  Ethanol <=> Acetaldehyde. Ethanol + NAD+ <=> Acetaldehyde + NADH + H+ (R00754, EC 1.1.1.1). Catalysed by S-(hydroxymethyl)glutathione dehydrogenase / alcohol dehydrogenase: JHW40_03545.
  (R)-S-Lactoylglutathione => (R)-Lactate. (R)-S-Lactoylglutathione + H2O <=> Glutathione + (R)-Lactate (R01736, EC 3.1.2.6). Catalysed by hydroxyacylglutathione hydrolase: gloB (JHW40_17455).
  (R)-Lactaldehyde <=> Methylglyoxal. (R)-Lactaldehyde + NAD+ <=> Methylglyoxal + NADH + H+ (R02527, EC 1.1.1.79). Catalysed by glyoxylate/hydroxypyruvate reductase: JHW40_06685.
  Methylglyoxal => Pyruvate. Methylglyoxal + NAD+ + H2O <=> Pyruvate + NADH + H+ (R00203, EC 1.2.1.22). Catalysed by lactaldehyde dehydrogenase / glycolaldehyde dehydrogenase: aldA (JHW40_18375).
  (S)-Lactaldehyde => (S)-Lactate. (S)-Lactaldehyde + NAD+ + H2O <=> (S)-Lactate + NADH + H+ (R01446, EC 1.2.1.22). Catalysed by lactaldehyde dehydrogenase / glycolaldehyde dehydrogenase: aldA.
  (R)-S-Lactoylglutathione <=> Methylglyoxal. (R)-S-Lactoylglutathione <=> Glutathione + Methylglyoxal (R02530, EC 4.4.1.5). Catalysed by lactoylglutathione lyase: JHW40_09155, JHW40_16275.
  Ethanol <=> Acetaldehyde. Ethanol + 2 Ferricytochrome c <=> 2 Ferrocytochrome c + Acetaldehyde + 2 H+ (R05198, EC 1.1.2.8). Catalysed by alcohol dehydrogenase (cytochrome c): JHW40_12335.
  Ethanol <=> Acetaldehyde. Ethanol + 2 Ferricytochrome cL <=> Acetaldehyde + 2 Ferrocytochrome cL + 2 H+ (R09127, EC 1.1.2.7). Catalysed by methanol dehydrogenase (cytochrome c) subunit 1: JHW40_10400; methanol dehydrogenase (cytochrome c) subunit 2: JHW40_10385.

Compounds on the reference map, across all species
Pyruvate; Acetyl-CoA; Acetate; Oxaloacetate; Succinate; Formate; Thiamin diphosphate; Phosphoenolpyruvate; Malonyl-CoA; Acetaldehyde; Fumarate; (S)-Malate; (S)-Lactate; Acetyl phosphate; (R)-Lactate; Acetoacetyl-CoA; (S)-Lactaldehyde; Ethanol; Methylglyoxal; (R)-Lactaldehyde; (R)-2-Hydroxybutane-1,2,4-tricarboxylate; (R)-2-Ethylmalate; alpha-Isopropylmalate; Acetylenedicarboxylate; (R)-S-Lactoylglutathione; 2-Hydroxyethylenedicarboxylate; 2-(alpha-Hydroxyethyl)thiamine diphosphate; Acetyl adenylate; 2-Propylmalate; Enzyme N6-(lipoyl)lysine; Enzyme N6-(dihydrolipoyl)lysine; [Dihydrolipoyllysine-residue acetyltransferase] S-acetyldihydrolipoyllysine

Modules complete in this genome
  Phosphate acetyltransferase-acetate kinase pathway, acetyl-CoA => acetate (M00579)
  Pyruvate oxidation, pyruvate => acetyl-CoA (M00307)
  CAM (Crassulacean acid metabolism), light (M00169)

Related pathways
  Glycolysis / Gluconeogenesis; Citrate cycle (TCA cycle); Fatty acid biosynthesis; Alanine, aspartate and glutamate metabolism; Glycine, serine and threonine metabolism; Valine, leucine and isoleucine biosynthesis; Lysine biosynthesis; Glyoxylate and dicarboxylate metabolism; Propanoate metabolism; Butanoate metabolism; Nicotinate and nicotinamide metabolism
